L-leucine biosynthesis in Sphingomonas gei

Class: Amino-acid biosynthesis. Proteins placed by automatic annotation (unreviewed entries).

Sub-pathway: L-leucine from 3-methyl-2-oxobutanoate
Step 1 of 4: 2-isopropylmalate synthase (EC 2.3.3.13). Genes: leuA (E5A73_15175, A0A4S1X7Z7)
  3-methyl-2-oxobutanoate + acetyl-CoA + H2O = (2S)-2-isopropylmalate + CoA + H(+) [RHEA:21524]
Step 2 of 4: 3-isopropylmalate dehydratase (EC 4.2.1.33). Genes: leuD (E5A73_17765, A0A4S1X2T9), leuC (E5A73_17760, A0A4S1X511)
  (2R,3S)-3-isopropylmalate = (2S)-2-isopropylmalate [RHEA:32287]
Step 3 of 4: 3-isopropylmalate dehydrogenase (EC 1.1.1.85). Genes: leuB (E5A73_17055, A0A4S1X2X3)
  (2R,3S)-3-isopropylmalate + NAD(+) = 4-methyl-2-oxopentanoate + CO2 + NADH [RHEA:32271]
Step 4 of 4: branched-chain-amino-acid transaminase (EC 2.6.1.42). Genes: E5A73_07385 (A0A4S1XEG0)
  L-leucine + 2-oxoglutarate = 4-methyl-2-oxopentanoate + L-glutamate [RHEA:18321]
  L-valine + 2-oxoglutarate = 3-methyl-2-oxobutanoate + L-glutamate [RHEA:24813]
  L-isoleucine + 2-oxoglutarate = (S)-3-methyl-2-oxopentanoate + L-glutamate [RHEA:24801]
